(R,R)-butane-2,3-diol biosynthesis in Glaciihabitans tibetensis

Class: Polyol metabolism. Proteins placed by automatic annotation (unreviewed entries).

Sub-pathway: (R,R)-butane-2,3-diol from pyruvate
Step 2 of 3: acetolactate decarboxylase (EC 4.1.1.5). Genes: B0I08_104289 (A0A2T0VEG8)
  (2S)-2-acetolactate + H(+) = (R)-acetoin + CO2 [RHEA:21580]
